Organism: Vibrio palustris. Proteins placed by automatic annotation (unreviewed entries).

Sub-pathway: betaine from betaine aldehyde
Step 1 of 1: betaine-aldehyde dehydrogenase (EC 1.2.1.8); choline dehydrogenase (EC 1.1.99.1). Genes: betA (VPAL9027_03047, A0A1R4B808)
  betaine aldehyde + NAD(+) + H2O = glycine betaine + NADH + 2 H(+) [RHEA:15305]
  choline + A = betaine aldehyde + AH2 [RHEA:17433]
Step 1 of 1: betaine-aldehyde dehydrogenase (EC 1.2.1.8). Genes: betB (VPAL9027_03048, A0A1R4B7X4)
  betaine aldehyde + NAD(+) + H2O = glycine betaine + NADH + 2 H(+) [RHEA:15305]
  betaine aldehyde + NADP(+) + H2O = glycine betaine + NADPH + 2 H(+) [RHEA:30067]

Not placed at a step:
Other members. Genes: betI (VPAL9027_03049, A0A1R4B7X7)

Pathway: betaine biosynthesis via choline pathway (amine and polyamine biosynthesis) in Vibrio palustris.
